Cell cycle organisation > cell cycle control > cyclin-dependent regulation > cyclin activities > cyclin (CYCB)
Sequoiadendron giganteum, MapMan bin assignment (PLAZA 5.0)

Identifier: 13.1.1.1.2
Parent bin: Cell cycle organisation > cell cycle control > cyclin-dependent regulation > cyclin activities

Genes assigned to this bin (6):
SEGI_06173, SEGI_15260, SEGI_20852, SEGI_28225, SEGI_35265, SEGI_37369
